MapMan bin: Protein translocation > endoplasmic reticulum > GET post-translational insertion system > component GET3
Species: Avicennia marina
Database: MapMan bin assignment (PLAZA 5.0)
Identifier: 23.3.2.1
Parent bin: Protein translocation > endoplasmic reticulum > GET post-translational insertion system

Genes assigned to this bin (3):
- MSTRG.20785
- MSTRG.28201
- MSTRG.4878
